Enterobactin biosynthesis in Vibrio ouci

Class: Siderophore biosynthesis. Proteins placed by automatic annotation (unreviewed entries).

Member. Genes: ELS82_01675 (A0A4Y8WLG9)
  apo-[peptidyl-carrier protein] + CoA = holo-[peptidyl-carrier protein] + adenosine 3',5'-bisphosphate + H(+) [RHEA:46228]
  apo-[aryl-carrier protein] + CoA = holo-[aryl-carrier protein] + adenosine 3',5'-bisphosphate + H(+) [RHEA:48404]
Member. Genes: ELS82_08685 (A0A4Y8WGK6)
  apo-[aryl-carrier protein] + CoA = holo-[aryl-carrier protein] + adenosine 3',5'-bisphosphate + H(+) [RHEA:48404]
  apo-[peptidyl-carrier protein] + CoA = holo-[peptidyl-carrier protein] + adenosine 3',5'-bisphosphate + H(+) [RHEA:46228]
